EMBL GEMs Kocuria kristinae NBRC 15354: Sterol Biosynthesis
Organism: Kocuria kristinae NBRC 15354
6 reactions and 3 genes.
The model file names no subsystems; reactions are grouped by the subsystem or pathway that their identifiers have in BiGG, VMH, KEGG or MetaCyc, so a group may be only a fragment of its pathway.

1. Mevalonate kinase  atp, EC 2.7.1.36
   ATP + R Mevalonate -> ADP + H+ + R 5 Phosphomevalonate  (cytosol)
   Genes: mvk [WP_061225621_1]

2. Phosphomevalonate kinase, EC 2.7.4.2
   ATP + R 5 Phosphomevalonate -> ADP + R 5 Diphosphomevalonate  (cytosol)
   Genes: WP_061225623.1

3. Diphosphomevalonate decarboxylase, EC 4.1.1.33
   ATP + R 5 Diphosphomevalonate -> ADP + CO2 + Isopentenyl diphosphate + Phosphate  (cytosol)
   Genes: mvaD [WP_061225622_1]

4. Mevalonate kinase  ctp, EC 2.7.1.36
   CTP + R Mevalonate -> CDP + H+ + R 5 Phosphomevalonate  (cytosol)
   Genes: mvk [WP_061225621_1]

5. Mevalonate kinase  gtp, EC 2.7.1.36
   GTP + R Mevalonate -> GDP + H+ + R 5 Phosphomevalonate  (cytosol)
   Genes: mvk [WP_061225621_1]

6. Mevalonate kinase  utp, EC 2.7.1.36
   UTP + R Mevalonate -> H+ + UDP + R 5 Phosphomevalonate  (cytosol)
   Genes: mvk [WP_061225621_1]

Genes: mvaD, mvk, WP_061225623.1